Streptococcus dysgalactiae subsp. equisimilis MGCS35941
=======================================================

Carbohydrate-active enzymes of this genome, by CAZy family (locus or protein name [GenBank protein]).
Taxonomy ID: 119602
Lineage: cellular organisms; Bacteria; Bacillati; Bacillota; Bacilli; Lactobacillales; Streptococcaceae; Streptococcus; Streptococcus dysgalactiae group; Streptococcus dysgalactiae
Glycoside Hydrolases (GH) in 33 proteins; GlycosylTransferases (GT) in 15 proteins; Polysaccharide Lyases (PL) in 2 proteins; Carbohydrate Esterases (CE) in 2 proteins; Carbohydrate-Binding Modules (CBM) in 8 proteins

GH1 (3): ABVA56_03160 [XHW17253.1]; ABVA56_06625 [XHW16014.1]; ABVA56_07935 [XHW16266.1]
GH2 (2): ABVA56_07885 [XHW16256.1]; ABVA56_07015 (UidA) [XHW16087.1]
GH3 (1): ABVA56_06980 [XHW16080.1]
GH13 (5): ABVA56_02980 [XHW17220.1]; ABVA56_01310 (DexB) [XHW16929.1]; ABVA56_10040 (TreC) [XHW16646.1]; ABVA56_09095 [XHW16473.1]; ABVA56_01830 [XHW17018.1]
GH23 (1): ABVA56_04975 [XHW17593.1]
GH25 (1): ABVA56_03330 [XHW17287.1]
GH32 (1): ABVA56_08960 [XHW16446.1]
GH35 (1): ABVA56_03630 [XHW17342.1]
GH38 (1): ABVA56_07955 [XHW16270.1]
GH73 (5): ABVA56_08920 [XHW16438.1]; ABVA56_05070 [XHW17610.1]; ABVA56_08755 [XHW16409.1]; ABVA56_04300 [XHW17467.1]; ABVA56_04295 [XHW17466.1]
GH77 (1): ABVA56_06485 (MalQ) [XHW15988.1]
GH84 (1): ABVA56_07940 [XHW16267.1]
GH88 (1): ABVA56_03480 [XHW17314.1]
GH92 (1): ABVA56_07925 [XHW16264.1]
GH125 (1): ABVA56_07950 [XHW16269.1]
GH170 (1): ABVA56_06615 (fragment) [XHW17712.1]
GHnc (2): ABVA56_10435 [XHW16717.1]; ABVA56_01575 [XHW16979.1]
GT2 (4): ABVA56_03995 [XHW17407.1]; ABVA56_04010 [XHW17410.1]; ABVA56_02950 [XHW17215.1]; ABVA56_04020 [XHW17412.1]
GT4 (4): ABVA56_02990 [XHW17222.1]; ABVA56_02985 [XHW17221.1]; ABVA56_03990 (Cps2T) [XHW17406.1]; ABVA56_04035 [XHW17415.1]
GT5 (1): ABVA56_03835 (GlgA) [XHW17378.1]
GT28 (1): ABVA56_07530 [XHW16190.1]
GT35 (1): ABVA56_06480 (GlgP) [XHW15987.1]
GT51 (3): ABVA56_09890 (Pbp2A) [XHW16619.1]; ABVA56_00765 (Pbp1B) [XHW16831.1]; ABVA56_08235 (Pbp1A) [XHW16311.1]
GT119 (1): ABVA56_03365 [XHW17294.1]
PL12 (1): ABVA56_03460 [XHW17310.1]
CE4 (1): ABVA56_07085 [XHW16101.1]
CE9 (1): ABVA56_08405 (NagA) [XHW16344.1]
CBM34+GH13 (1): ABVA56_06535 [XHW15998.1]
CBM41+CBM41+CBM48+GH13 (1): ABVA56_01315 [XHW16930.1]
CBM41+CBM48+GH13 (1): ABVA56_03815 (PulA) [XHW17699.1]
CBM48+GH13 (1): ABVA56_03820 (GlgB) [XHW17375.1]
CBM50 (1): ABVA56_02715 [XHW17182.1]
CBM70+PL8 (1): ABVA56_03510 [XHW17320.1]